Organism: Embleya hyalina. Proteins placed by automatic annotation (unreviewed entries).

Sub-pathway: pyridoxal 5'-phosphate from pyridoxine 5'-phosphate
Step 1 of 1: pyridoxal 5'-phosphate synthase (EC 1.4.3.5). Genes: pdxH (EHYA_06623, A0A401YWB2)
  pyridoxine 5'-phosphate + O2 = pyridoxal 5'-phosphate + H2O2 [RHEA:15149]
  pyridoxamine 5'-phosphate + O2 + H2O = pyridoxal 5'-phosphate + H2O2 + NH4(+) [RHEA:15817]

Pathway: pyridoxal 5'-phosphate salvage (cofactor metabolism) in Embleya hyalina.
